DHTKD1
Organism: Homo sapiens
Evidence: text mining, prediction, high-throughput screens or automatic expansion of pathway diagrams; not curated as such by hand
Identifier: Q96HY7
Protein name: 2-oxoadipate dehydrogenase complex component E1

Text-mined or predicted regulation:
1. Transcription factors without a cited paper, each regulates transcription of DHTKD1: CTCF, E2F1, E2F4, ETS1, FOS, FOXA1, FOXP1, GATA3, RUNX1, SPI1, TAL1, TFAP2C [PAZAR, DoRothEA confidence D]; EGR1 [JASPAR, PAZAR, DoRothEA confidence C]